7,8-dihydroneopterin triphosphate biosynthesis in Jaminaea rosea

Class: Cofactor biosynthesis. Proteins placed by automatic annotation (unreviewed entries).

Other members. Genes: BDZ90DRAFT_231156 (A0A316UV18)
